A KEGG organism pathway
Organism: Rhinolophus hipposideros (lesser horseshoe bat) (Eukaryotes > Animals > Mammals > Chiroptera)
Genes are placed on KEGG's reference pathway by orthology. The organism may not use every step.
Only part of this genome's gene assignments is listed here.

Interactions and regulation (reference wiring, genes placed by orthology):
- SSPN binds the complex of SGCG + SGCE.
- CAV3 binds NOS1.
- NOS1 binds the complex of SNTA1 + DTNA.
- ADRB1 activates LOC308490892/LOC308490893.
- LOC308490892/LOC308490893 activates ADCY1 group (ADCY1, ADCY2, ADCY3, ADCY4, ADCY5).
- ADCY1 group activates 3',5'-Cyclic AMP.
- 3',5'-Cyclic AMP activates PRKACB/PRKACA.
- PRKACB/PRKACA activates CACNA1C group (CACNA1C, CACNA1D, CACNA1S, CACNA2D3, CACNG1, CACNG3, CACNG7) and RYR2 by phosphorylation.
- TNNT2 binds TNNI3 and TPM3/TPM4/LOC308494731.
- TNNI3 binds ACTC1.
- ACTC1 binds TPM3/TPM4/LOC308494731.

Genes:
- TNF (308492144): tumor necrosis factor superfamily, member 2 [K03156]
- ADRB1 (308508276): adrenergic receptor beta-1 [K04141]
- PRKACB (308500581): protein kinase A [K04345; EC 2.7.11.11]
- PRKACA (308509116): protein kinase A [K04345; EC 2.7.11.11]
- LOC308490892 (308490892): guanine nucleotide-binding protein G(s) subunit alpha [K04632]
- LOC308490893 (308490893): guanine nucleotide-binding protein G(s) subunit alpha [K04632]
- CACNA1C (308501977): voltage-dependent calcium channel L type alpha-1C [K04850]
- CACNA1D (308507715): voltage-dependent calcium channel L type alpha-1D [K04851]
- CACNA1S (308493141): voltage-dependent calcium channel L type alpha-1S [K04857]
- CACNA2D3 (308507716): voltage-dependent calcium channel alpha-2/delta-3 [K04860]
- CACNG1 (308488314): voltage-dependent calcium channel gamma-1 [K04866]
- CACNG3 (308493617): voltage-dependent calcium channel gamma-3 [K04868]
- CACNG7 (308490321): voltage-dependent calcium channel gamma-7 [K04872]
- RYR2 (308493173): ryanodine receptor 2 [K04962]
- IGF1 (308502349): insulin-like growth factor 1 [K05459]
- LAMA2 (308493616): laminin, alpha 1/2 [K05637]
- LAMA1 (308509990): laminin, alpha 1/2 [K05637]
- ITGB1 (308510531): integrin beta 1 [K05719]
- ATP2A3 (308488544): P-type Ca2+ transporter type 2A [K05853; EC 7.2.2.10]
- ATP2A2 (308492155): P-type Ca2+ transporter type 2A [K05853; EC 7.2.2.10]
- ATP2A1 (308493774): P-type Ca2+ transporter type 2A [K05853; EC 7.2.2.10]
- ITGA2B (308488720): integrin alpha 2B [K06476]
- ITGA1 (308500225): integrin alpha 1 [K06480]
- ITGA2 (308499634): integrin alpha 2 [K06481]
- ITGA3 (308488675): integrin alpha 3 [K06482]
- ITGA4 (308499130): integrin alpha 4 [K06483]
- ITGA5 (308502839): integrin alpha 5 [K06484]
- ITGA6 (308498540): integrin alpha 6 [K06485]
- ITGAV (308499246): integrin alpha V [K06487]
- ITGB3 (308488721): integrin beta 3 [K06493]
- ITGB4 (308488496): integrin beta 4 [K06525]
- ITGA7 (308502378): integrin alpha 7 [K06583]
- ITGA8 (308501406): integrin alpha 8 [K06584]
- ITGA9 (308507163): integrin alpha 9 [K06585]
- ITGA10 (308487051): integrin alpha 10 [K06586]
- ITGA11 (308497776): integrin alpha 11 [K06587]
- ITGB5 (308487036): integrin beta 5 [K06588]
- ITGB6 (308498907): integrin beta 6 [K06589]
- ITGB7 (308502007): integrin beta 7 [K06590]
- ITGB8 (308510516): integrin beta 8 [K06591]
- DES (308499009): desmin [K07610]
- ADCY1 (308510581): adenylate cyclase 1 [K08041; EC 4.6.1.1]
- ADCY2 (308500075): adenylate cyclase 2 [K08042; EC 4.6.1.1]
- ADCY3 (308506087): adenylate cyclase 3 [K08043; EC 4.6.1.1]
- ADCY4 (308497683): adenylate cyclase 4 [K08044; EC 4.6.1.1]
- ADCY5 (308487676): adenylate cyclase 5 [K08045; EC 4.6.1.1]
- TPM3 (308487086): tropomyosin 3 [K09290]
- LOC308494731 (308494731): tropomyosin 3 [K09290]
- TPM4 (308508899): tropomyosin 4 [K10375]
- TNNI3 (308489415): troponin I, cardiac muscle [K12044]
- TNNT2 (308493296): troponin T, cardiac muscle [K12045]
- ACTC1 (308497277): actin, alpha cardiac muscle [K12314]
- SGCG (308497067): gamma-sarcoglycan [K12564]
- MYBPC3 (308503111): myosin-binding protein C, cardiac-type [K12568]
- MYL3 (308507313): myosin light chain 3 [K12749]
- CAV3 (308507097): caveolin 3 [K12959]
- NOS1 (308492266): nitric-oxide synthase, brain [K13240; EC 1.14.13.39]
- TGFB1 (308490146): transforming growth factor beta-1 [K13375]
- TGFB2 (308493298): transforming growth factor beta-2 [K13376]
- TGFB3 (308497375): transforming growth factor beta-3 [K13377]
- SSPN (308502056): sarcospan [K22194]
- SNTA1 (308491166): alpha-syntrophin [K24063]
- DTNA (308509995): dystrobrevin alpha [K26998]
- SGCE (308510612): epsilon-sarcoglycan [K27061]

The pathway described above: Dilated cardiomyopathy - Rhinolophus hipposideros (lesser horseshoe bat)
KEGG pathway rhii05414
Class: Human Diseases > Cardiovascular disease
